EMBL GEMs Thermocrinis minervae DSM 19557: Amino acids and related molecules
Organism: Thermocrinis minervae DSM 19557
8 reactions and 5 genes.
The model file names no subsystems; reactions are grouped by the subsystem or pathway that their identifiers have in BiGG, VMH, KEGG or MetaCyc, so a group may be only a fragment of its pathway.

- N2-Acetyl-L-ornithine + H2O → Acetate + L Ornithine in the cytosol. Acetylornithine deacetylase (EC 3.5.1.14, 3.5.1.16), no gene assigned.
- Carbamoyl phosphate + L Ornithine ⇌ L-Citrulline + H+ + Phosphate in the cytosol. Ornithine carbamoyltransferase (EC 2.1.3.3), encoded by WP_079653583.1.
- N2-Acetyl-L-ornithine + L-Glutamate ⇌ N-Acetyl-L-glutamate + L Ornithine in the cytosol. Ornithine transacetylase (EC 2.3.1.35), no gene assigned.
- (R)-2,3-Dihydroxy-3-methylpentanoate → H2O + R 2 Oxo 3 methylpentanoate in the cytosol. Dihydroxy acid dehydratase  2 3 dihydroxy 3 methylpentanoate, encoded by WP_079654224.1.
- H2O + L-Isoleucine + NAD+ ⇌ H+ + NADH + Ammonium + R 2 Oxo 3 methylpentanoate in the cytosol. Isoleucine dehydrogenase (EC 1.4.1.20, 1.4.1.9), no gene assigned.
- D-erythro-1-(Imidazol-4-yl)glycerol 3-phosphate + H+ → H2O + 3-(Imidazol-4-yl)-2-oxopropyl phosphate in the cytosol. Imidazoleglycerol phosphate dehydratase (EC 4.2.1.19), encoded by WP_079654497.1.
- H+ + H2O + 1-(5-Phosphoribosyl)-AMP → 1-(5-Phosphoribosyl)-5-[(5-phosphoribosylamino)methylideneamino]imidazole-4-carboxamide in the cytosol. Phosphoribosyl AMP cyclohydrolase (EC 3.5.4.19), encoded by WP_079653303.1.
- L-Aspartate + 2-keto-4-methylthiobutyrate → L-Methionine + Oxaloacetate in the cytosol. 2 keto 4 methylthiobutyrate transamination, encoded by WP_079654314.1.